# TRIUR3_25907 targets

Organism: Triticum urartu
Source: PlantRegMap
Method: promoter scan with the factor's binding motif, no further support

Genes with the motif in their promoter (576):
TRIUR3_14132, EPlTURG00000001442, TRIUR3_26359, TRIUR3_09555, TRIUR3_35257, TRIUR3_24015, TRIUR3_33630, TRIUR3_17089, EPlTURG00000010042, TRIUR3_05088, TRIUR3_20037, TRIUR3_32939, TRIUR3_15601, EPlTURG00000000840, TRIUR3_33384, TRIUR3_00305, TRIUR3_15075, TRIUR3_11138, TRIUR3_23340, TRIUR3_07202, TRIUR3_02008, TRIUR3_12379, TRIUR3_28913, TRIUR3_31281, TRIUR3_20383,
TRIUR3_26204, TRIUR3_34672, TRIUR3_13746, EPlTURG00000000902, TRIUR3_04421, EPlTURG00000001793, TRIUR3_06066, TRIUR3_10551, TRIUR3_14461, TRIUR3_02466, TRIUR3_03881, TRIUR3_26037, TRIUR3_02155, TRIUR3_09158, TRIUR3_31547, TRIUR3_29647, TRIUR3_16891, TRIUR3_27644, TRIUR3_02489, EPlTURG00000002571, TRIUR3_10724, TRIUR3_26214, TRIUR3_23229, TRIUR3_34186, TRIUR3_05535,
TRIUR3_05645, TRIUR3_28272, TRIUR3_31345, TRIUR3_14821, TRIUR3_12578, TRIUR3_27452, EPlTURG00000002502, TRIUR3_15413, TRIUR3_17467, TRIUR3_19183, EPlTURG00000001969, EPlTURG00000000542, TRIUR3_06981, TRIUR3_21056, TRIUR3_03585, EPlTURG00000001563, EPlTURG00000001609, TRIUR3_33399, TRIUR3_10878, TRIUR3_27409, TRIUR3_22989, TRIUR3_26645, TRIUR3_12914, TRIUR3_19075, TRIUR3_07116,
TRIUR3_32257, TRIUR3_11463, TRIUR3_20805, TRIUR3_24333, TRIUR3_25754, TRIUR3_13356, TRIUR3_00542, TRIUR3_22750, TRIUR3_04030, TRIUR3_28261, TRIUR3_02522, TRIUR3_31532, TRIUR3_00685, TRIUR3_08807, TRIUR3_01471, TRIUR3_26926, TRIUR3_20302, TRIUR3_08957, TRIUR3_30136, TRIUR3_14573, TRIUR3_10205, TRIUR3_08937, TRIUR3_24772, TRIUR3_04360, TRIUR3_00583,
TRIUR3_12438, TRIUR3_16538, TRIUR3_17315, TRIUR3_06440, TRIUR3_24069, TRIUR3_34286, TRIUR3_01951, TRIUR3_21048, TRIUR3_10308, TRIUR3_31061, TRIUR3_04813, EPlTURG00000000925, TRIUR3_34951, TRIUR3_23208, EPlTURG00000002353, TRIUR3_06244, TRIUR3_22996, TRIUR3_29851, TRIUR3_14976, TRIUR3_34634, TRIUR3_15799, TRIUR3_00949, TRIUR3_30706, TRIUR3_32265, TRIUR3_14447,
TRIUR3_19553, TRIUR3_19036, TRIUR3_13093, EPlTURG00000001198, TRIUR3_15504, TRIUR3_00161, TRIUR3_18627, TRIUR3_04402, TRIUR3_13248, TRIUR3_00761, TRIUR3_19352, TRIUR3_12126, TRIUR3_00382, TRIUR3_11887, TRIUR3_18058, TRIUR3_35470, TRIUR3_04063, TRIUR3_01221, TRIUR3_14707, TRIUR3_00559, TRIUR3_15449, TRIUR3_04487, TRIUR3_18890, TRIUR3_09484, TRIUR3_33259,
TRIUR3_28330, TRIUR3_20810, TRIUR3_11589, TRIUR3_21667, TRIUR3_26024, TRIUR3_17686, TRIUR3_09091, TRIUR3_33480, TRIUR3_04702, TRIUR3_00743, TRIUR3_00939, TRIUR3_33272, TRIUR3_23649, TRIUR3_14565, TRIUR3_09554, TRIUR3_02528, TRIUR3_22604, TRIUR3_15095, TRIUR3_00565, TRIUR3_03133, TRIUR3_14643, TRIUR3_34720, TRIUR3_00065, TRIUR3_07608, TRIUR3_13360,
TRIUR3_33678, TRIUR3_08331, TRIUR3_07234, TRIUR3_00483, TRIUR3_20541, TRIUR3_07257, TRIUR3_34077, TRIUR3_22800, TRIUR3_33794, TRIUR3_27635, TRIUR3_19750, TRIUR3_10470, TRIUR3_20011, TRIUR3_10934, TRIUR3_22494, TRIUR3_07987, TRIUR3_11221, EPlTURG00000000717, TRIUR3_32361, TRIUR3_19202, TRIUR3_34627, TRIUR3_06695, TRIUR3_23603, TRIUR3_23062, TRIUR3_10846,
TRIUR3_20725, TRIUR3_18582, TRIUR3_33741, EPlTURG00000001247, TRIUR3_23691, TRIUR3_18651, TRIUR3_21316, TRIUR3_26339, TRIUR3_10039, TRIUR3_06417, TRIUR3_28788, TRIUR3_19913, TRIUR3_02425, TRIUR3_19512, TRIUR3_20876, TRIUR3_12090, TRIUR3_10497, TRIUR3_10184, TRIUR3_01495, TRIUR3_14183, EPlTURG00000000854, TRIUR3_33481, TRIUR3_07288, TRIUR3_30771, TRIUR3_24513,
TRIUR3_12691, TRIUR3_23445, TRIUR3_20540, TRIUR3_09205, TRIUR3_18638, TRIUR3_07685, EPlTURG00000001747, TRIUR3_30245, TRIUR3_32440, TRIUR3_19088, TRIUR3_17773, TRIUR3_04483, TRIUR3_11996, TRIUR3_30572, TRIUR3_02344, TRIUR3_20301, TRIUR3_10019, TRIUR3_20894, TRIUR3_34913, TRIUR3_12698, TRIUR3_21604, EPlTURG00000000102, TRIUR3_02417, TRIUR3_13205, TRIUR3_15508,
TRIUR3_32742, TRIUR3_15065, TRIUR3_25317, TRIUR3_32435, TRIUR3_34699, TRIUR3_17390, TRIUR3_05905, TRIUR3_24061, TRIUR3_28511, TRIUR3_00285, TRIUR3_02690, TRIUR3_01752, TRIUR3_06259, TRIUR3_26889, TRIUR3_10988, TRIUR3_10836, TRIUR3_04946, EPlTURG00000001620, TRIUR3_12517, TRIUR3_07859, TRIUR3_27420, EPlTURG00000000143, TRIUR3_21756, TRIUR3_03883, TRIUR3_00289,
TRIUR3_31565, TRIUR3_30360, EPlTURG00000000587, TRIUR3_03664, TRIUR3_23643, TRIUR3_17939, TRIUR3_06402, TRIUR3_22017, TRIUR3_17756, TRIUR3_15667, EPlTURG00000001570, TRIUR3_24686, TRIUR3_09659, TRIUR3_19262, TRIUR3_27227, TRIUR3_07459, TRIUR3_18978, TRIUR3_18583, TRIUR3_13466, TRIUR3_04830, TRIUR3_20757, TRIUR3_16483, TRIUR3_30257, TRIUR3_18036, TRIUR3_15158,
TRIUR3_30297, TRIUR3_26281, TRIUR3_19756, TRIUR3_13618, TRIUR3_29969, TRIUR3_11347, EPlTURG00000002016, TRIUR3_03662, TRIUR3_24731, TRIUR3_21842, TRIUR3_28665, TRIUR3_19893, TRIUR3_22981, TRIUR3_17325, TRIUR3_28437, TRIUR3_05330, TRIUR3_34591, EPlTURG00000000560, EPlTURG00000010067, TRIUR3_28491, TRIUR3_13926, TRIUR3_30356, TRIUR3_09841, TRIUR3_31371, TRIUR3_16554,
TRIUR3_02378, TRIUR3_11769, TRIUR3_25404, TRIUR3_19396, TRIUR3_29466, TRIUR3_25721, TRIUR3_26068, TRIUR3_27025, TRIUR3_09001, TRIUR3_11660, TRIUR3_16269, TRIUR3_18470, TRIUR3_14063, TRIUR3_24179, TRIUR3_33396, TRIUR3_18028, TRIUR3_12288, TRIUR3_30710, TRIUR3_00556, TRIUR3_08220, TRIUR3_28872, TRIUR3_13712, TRIUR3_29130, TRIUR3_08081, TRIUR3_22262,
TRIUR3_08621, TRIUR3_08928, TRIUR3_03362, TRIUR3_10207, TRIUR3_28974, TRIUR3_35104, TRIUR3_04376, TRIUR3_00287, TRIUR3_12344, TRIUR3_07129, TRIUR3_02962, TRIUR3_34618, TRIUR3_21455, TRIUR3_22330, EPlTURG00000010023, EPlTURG00000002092, TRIUR3_32215, TRIUR3_25192, TRIUR3_12325, TRIUR3_04590, TRIUR3_26618, TRIUR3_28373, TRIUR3_16724, TRIUR3_04671, TRIUR3_02961,
TRIUR3_24586, TRIUR3_08922, TRIUR3_17007, TRIUR3_27469, TRIUR3_29602, TRIUR3_32513, TRIUR3_22172, EPlTURG00000001055, TRIUR3_02276, EPlTURG00000000275, TRIUR3_20788, TRIUR3_16707, EPlTURG00000001185, TRIUR3_27798, TRIUR3_33738, TRIUR3_18473, TRIUR3_23196, TRIUR3_18108, TRIUR3_29077, TRIUR3_20610, TRIUR3_00661, TRIUR3_19646, TRIUR3_05239, EPlTURG00000002370, TRIUR3_19988,
TRIUR3_26057, TRIUR3_18337, TRIUR3_33196, TRIUR3_16686, TRIUR3_05989, TRIUR3_03259, TRIUR3_31514, TRIUR3_02087, TRIUR3_26708, TRIUR3_21193, TRIUR3_33930, TRIUR3_35277, TRIUR3_10208, TRIUR3_13517, TRIUR3_04937, EPlTURG00000001445, TRIUR3_26805, TRIUR3_15015, TRIUR3_33654, TRIUR3_34600, TRIUR3_09823, TRIUR3_10416, TRIUR3_12587, EPlTURG00000000095, TRIUR3_22952,
TRIUR3_04380, EPlTURG00000001196, TRIUR3_18177, TRIUR3_26485, TRIUR3_11009, EPlTURG00000000021, TRIUR3_24987, TRIUR3_00739, TRIUR3_22283, TRIUR3_34756, TRIUR3_32350, TRIUR3_35432, TRIUR3_19870, TRIUR3_30007, TRIUR3_16721, TRIUR3_03223, TRIUR3_07120, TRIUR3_01637, TRIUR3_23633, TRIUR3_19488, TRIUR3_25466, TRIUR3_13018, TRIUR3_33864, TRIUR3_24604, EPlTURG00000002515,
TRIUR3_26827, TRIUR3_13828, TRIUR3_04008, TRIUR3_11193, TRIUR3_23420, TRIUR3_27028, TRIUR3_04386, TRIUR3_18301, TRIUR3_21177, TRIUR3_18813, TRIUR3_02581, TRIUR3_06979, TRIUR3_29620, EPlTURG00000010020, TRIUR3_07569, TRIUR3_32872, TRIUR3_01686, TRIUR3_26206, TRIUR3_08678, TRIUR3_31496, TRIUR3_22564, TRIUR3_25388, TRIUR3_02910, TRIUR3_18382, TRIUR3_12251,
TRIUR3_19282, TRIUR3_05907, TRIUR3_13396, TRIUR3_29457, EPlTURG00000002633, TRIUR3_27517, TRIUR3_26511, TRIUR3_19952, TRIUR3_16710, TRIUR3_33105, TRIUR3_19505, TRIUR3_34437, TRIUR3_03269, TRIUR3_07079, TRIUR3_22219, TRIUR3_27943, TRIUR3_28056, TRIUR3_27017, EPlTURG00000002647, TRIUR3_02232, TRIUR3_27506, TRIUR3_28729, TRIUR3_21889, TRIUR3_11602, TRIUR3_27756,
EPlTURG00000002061, TRIUR3_26910, TRIUR3_18647, TRIUR3_17869, TRIUR3_24195, TRIUR3_32038, TRIUR3_33571, TRIUR3_17077, TRIUR3_28378, TRIUR3_08058, TRIUR3_14050, TRIUR3_34390, TRIUR3_16351, TRIUR3_11082, TRIUR3_11219, TRIUR3_22677, TRIUR3_29933, TRIUR3_18639, TRIUR3_23297, TRIUR3_20500, EPlTURG00000010076, TRIUR3_24941, TRIUR3_13196, TRIUR3_34278, TRIUR3_27550,
TRIUR3_09979, TRIUR3_14379, TRIUR3_06383, TRIUR3_17101, EPlTURG00000001275, TRIUR3_12535, TRIUR3_30153, TRIUR3_19579, TRIUR3_33941, TRIUR3_13185, TRIUR3_20322, TRIUR3_23755, TRIUR3_07944, TRIUR3_28048, TRIUR3_17861, TRIUR3_13487, TRIUR3_11922, TRIUR3_29557, TRIUR3_00560, TRIUR3_21342, TRIUR3_14455, TRIUR3_08248, TRIUR3_04142, EPlTURG00000000936, TRIUR3_03163,
TRIUR3_18099, TRIUR3_31234, TRIUR3_19564, TRIUR3_17605, EPlTURG00000000401, TRIUR3_14415, TRIUR3_04736, TRIUR3_00074, TRIUR3_13299, TRIUR3_30612, EPlTURG00000001566, TRIUR3_29009, TRIUR3_17113, EPlTURG00000001528, TRIUR3_29006, TRIUR3_29918, TRIUR3_18581, TRIUR3_28233, TRIUR3_31624, TRIUR3_21646, TRIUR3_30881, TRIUR3_10858, TRIUR3_31650, TRIUR3_12037, TRIUR3_32454,
TRIUR3_12152
